Pathway: beta-Lactam resistance - Riemerella anatipestifer ATCC 11845 = DSM 15868
KEGG pathway ran01501
Organism: Riemerella anatipestifer ATCC 11845 = DSM 15868 (Prokaryotes > Bacteria > Bacteroidota > Riemerella)
Projected from a reference pathway through KEGG orthologs, so not all of it need apply to this organism.
Class: Human Diseases > Drug resistance: antimicrobial

Interactions and regulation (reference wiring, genes placed by orthology):
Key: -> activation, -| inhibition, => induced expression, =| repressed expression, --- binding, -+- dissociation, ..> indirect effect, -/- lost interaction, ... state change.
Riean_1456 [nagZ] -| Riean_0475 [blaI]/Riean_0504 [blaI] (indirect effect)
beta-Lactam antibiotics -| Riean_1187 [mrcA]; Riean_1351 [mrdA]; Riean_1046 [ftsI]; the complex of Riean_1015 [acrB]/Riean_1109 [acrB] + Riean_1016 [acrA]/Riean_1108 [acrA] + Riean_1017 [tolC]/Riean_1110 [oprM]
beta-Lactam antibiotics -> Riean_0474 [blaR1]
Riean_0474 [blaR1] -| Riean_0475 [blaI]/Riean_0504 [blaI]

Genes:
Riean_1456: glycoside hydrolase family 3 domain protein [K01207; EC 3.2.1.52]
Riean_0474: peptidase M56 BlaR1 [K02172]
Riean_0475: transcriptional repressor, CopY family [K02171]
Riean_0504: Penicillinase repressor [K02171]
Riean_1016: efflux transporter, RND family, MFP subunit [K03585]
Riean_1108: efflux transporter, RND family, MFP subunit [K03585]
Riean_1015: acriflavin resistance protein [K18138]
Riean_1109: transporter, hydrophobe/amphiphile efflux-1 (HAE1) family [K18138]
Riean_1110: RND efflux system, outer membrane lipoprotein, NodT family [K18139]
Riean_1017: outer membrane efflux protein [K12340]
Riean_1187: Peptidoglycan glycosyltransferase [K05366; EC 2.4.99.28, 3.4.16.4]
Riean_1351: peptidoglycan glycosyltransferase [K05515; EC 3.4.16.4]
Riean_1046: Peptidoglycan glycosyltransferase [K03587; EC 3.4.16.4]
